Trehalose biosynthesis in Corynebacterium sanguinis

Class: Glycan biosynthesis. Proteins placed by automatic annotation (unreviewed entries).

Member: trehalose-phosphatase (EC 3.1.3.12). Genes: otsB (H0H28_13805, A0A838WWZ5)
  alpha,alpha-trehalose 6-phosphate + H2O = alpha,alpha-trehalose + phosphate [RHEA:23420]
Other members. Genes: treZ (H0H28_04410, A0A838WRV4)
